Organism: Humulus lupulus var. lupulus

Inferred computationally, by protein orthology, from the curated rice pathway; names of forms and residue numbers follow that pathway's proteins.

Steps in order:

1. 2-dehydro-3-deoxyphosphoheptonate aldolase
Equation: D-erythrose-4-phosphate + H2O + PEP => 3-deoxy-D-arabino-heptulosonate-7-phosphate + Pi
Location: plastid stroma
Catalysed by: Homologues of phospho-2-dehydro-3-deoxyheptonate aldolase (LOC_OS03G27230.1), 3-deoxy-7-phosphoheptulonate synthase activity (EC 2.5.1.54)
Where:
  PEP = phosphonatoenolpyruvate
  3-deoxy-D-arabino-heptulosonate-7-phosphate = 7-phospho-2-dehydro-3-deoxy-D-arabino-heptonic acid
  Homologues of phospho-2-dehydro-3-deoxyheptonate aldolase (LOC_OS03G27230.1) = any of HUMLU_pri_000808F.g23.t1, HUMLU_pri_004705F.g4.t2, HUMLU_pri_007360F.g4.t1, HUMLU_pri_002714F.g3.t1, HUMLU_pri_000240F.g3.t1, HUMLU_pri_001367F.g26.t1
Followed by: step 2

2. 3-dehydroquinate synthase
Equation: 3-deoxy-D-arabino-heptulosonate-7-phosphate => 3DHQ + Pi
Location: plastid stroma
Catalysed by: Homologues of 3-dehydroquinate synthase (LOC_OS09G36800.1), 3-dehydroquinate synthase activity (EC 4.2.3.4)
Where:
  3DHQ = 3-dehydroquinate
  Homologues of 3-dehydroquinate synthase (LOC_OS09G36800.1) = any of HUMLU_pri_002327F.g6.t1, HUMLU_pri_003045F.g13.t1
Followed by: step 3

3. 3-dehydroquinate dehydratase
Equation: 3DHQ => 3-dehydro-shikimate + H2O
Location: plastid stroma
Catalysed by: Homologues of bifunctional 3-dehydroquinate dehydratase/shikimate dehydrogenase,chloroplast precursor (LOC_OS01G27750.1), 3-dehydroquinate dehydratase activity (EC 4.2.1.10)
Where:
  3-dehydro-shikimate = 3-dehydroshikimic acid
  Homologues of bifunctional 3-dehydroquinate dehydratase/shikimate dehydrogenase,chloroplast precursor (LOC_OS01G27750.1) = any of HUMLU_pri_003721F.g1.t1, HUMLU_pri_004677F.g7.t1, HUMLU_pri_000760F.g44.t1, HUMLU_pri_003782F.g8.t1, HUMLU_pri_005247F.g11.t1
Followed by: step 4

4. Shikimate 5-dehydrogenase
Equation: 3-dehydro-shikimate + NADPH => SKM + NADP+
Location: plastid stroma
Catalysed by: Homologues of bifunctional 3-dehydroquinate dehydratase/shikimate dehydrogenase,chloroplast precursor (LOC_OS01G27750.1), shikimate 3-dehydrogenase (NADP+) activity (EC 1.1.1.25)
Where:
  SKM = shikimic acid
Followed by: step 5

5. shikimate-kinase
Equation: SKM + ATP => SKMP + ADP
Location: plastid stroma
Catalysed by: Shikimate kinase, shikimate kinase activity (EC 2.7.1.71)
Where:
  SKMP = 3-phosphoshikimic acid
  Shikimate kinase = any of Homologues of shikimate kinase (LOC_OS04G54800.1), Homologues of CS domain containing protein (LOC_OS10G42700.1)
  Homologues of shikimate kinase (LOC_OS04G54800.1) = any of HUMLU_pri_000265F.g14.t3, HUMLU_pri_000265F.g17.t1
  Homologues of CS domain containing protein (LOC_OS10G42700.1) = any of HUMLU_pri_003411F.g2.t1, HUMLU_pri_001060F.g25.t3
Followed by: step 6

6. 3-phosphoshikimate 1-carboxyvinyltransferase
Equation: SKMP + PEP => 5-enolpyruvyl-shikimate-3-phosphate + Pi
Location: plastid stroma
Catalysed by: Homologues of 3-phosphoshikimate 1-carboxyvinyltransferase (LOC_OS06G04280.1), 3-phosphoshikimate 1-carboxyvinyltransferase activity (EC 2.5.1.19)
Where:
  5-enolpyruvyl-shikimate-3-phosphate = 5-O-(1-carboxyvinyl)-3-phosphoshikimic acid
  Homologues of 3-phosphoshikimate 1-carboxyvinyltransferase (LOC_OS06G04280.1) = any of HUMLU_pri_002182F.g27.t3, HUMLU_pri_003486F.g6.t1
Followed by: step 7

7. Chorismate synthase
Equation: 5-enolpyruvyl-shikimate-3-phosphate + Pi => CRSM
Location: plastid stroma
Catalysed by: Homologues of chorismate synthase 2 (LOC_OS03G14990.1), chorismate synthase activity (EC 4.2.3.5)
Where:
  CRSM = chorismic acid
  Homologues of chorismate synthase 2 (LOC_OS03G14990.1) = any of HUMLU_pri_001079F.g10.t1, HUMLU_pri_000726F.g14.t1

Members (21): HUMLU_pri_000240F.g3.t1, HUMLU_pri_000265F.g14.t3, HUMLU_pri_000265F.g17.t1, HUMLU_pri_000726F.g14.t1, HUMLU_pri_000760F.g44.t1, HUMLU_pri_000808F.g23.t1, HUMLU_pri_001060F.g25.t3, HUMLU_pri_001079F.g10.t1, HUMLU_pri_001367F.g26.t1, HUMLU_pri_002182F.g27.t3, HUMLU_pri_002327F.g6.t1, HUMLU_pri_002714F.g3.t1, HUMLU_pri_003045F.g13.t1, HUMLU_pri_003411F.g2.t1, HUMLU_pri_003486F.g6.t1, HUMLU_pri_003721F.g1.t1, HUMLU_pri_003782F.g8.t1, HUMLU_pri_004677F.g7.t1, HUMLU_pri_004705F.g4.t2, HUMLU_pri_005247F.g11.t1, HUMLU_pri_007360F.g4.t1

Name of the pathway: Chorismate biosynthesis
Plant Reactome R-HLP-1119430; GO: chorismate biosynthetic process (GO:0009423)

Part of: Amino acid biosynthesis